One subsystem of EMBL GEMs Formosa agariphila KMM 3901 type strain KMM 3901, a genome-scale metabolic model of Formosa agariphila KMM 3901 type strain KMM 3901: 3 reactions and 3 genes.
The model file names no subsystems; reactions are grouped by the subsystem or pathway that their identifiers have in BiGG, VMH, KEGG or MetaCyc, so a group may be only a fragment of its pathway.

reaction | equation | compartment | EC | gene rule | PMID
Acetoin dehydrogenase | NAD+ + R Acetoin -> H+ + NADH + Diacetyl | cytosol | 1.1.1.303 | WP_038531544.1 | -
Acetoin dehydrogenase | NADP+ + R Acetoin -> H+ + NADPH + Diacetyl | cytosol | - | WP_038531544.1 | -
HCO3 equilibration reaction | CO2 + H2O <-> H+ + Bicarbonate | cytosol | 4.2.1.1 | WP_038532588.1 or WP_038532590.1 (can also be spontaneous) | -

Genes: WP_038531544.1, WP_038532588.1, WP_038532590.1

Subsystem: Butanoate metabolism